One subsystem of EMBL GEMs Halomicronema hongdechloris C2206, a genome-scale metabolic model of Halomicronema hongdechloris C2206: 5 reactions and 1 gene.
The model file names no subsystems; reactions are grouped by the subsystem or pathway that their identifiers have in BiGG, VMH, KEGG or MetaCyc, so a group may be only a fragment of its pathway.

reaction | equation | compartment | EC | gene rule | PMID
6-phospho-beta-galactosidase | H2O + Lactose-6-phosphate -> D-Glucose + D-Galactose 6-phosphate | cytosol | - | WP_088428837.1 | -
Galactose-6-phosphate isomerase | D-Galactose 6-phosphate <-> D-Tagatose 6-phosphate | cytosol | - | - | -
Galactose 1 phosphate uridylyltransferase | Alpha-D-Galactose 1-phosphate + H+ + UTP <-> Diphosphate + UDPgalactose | cytosol | 2.7.7.64 | - | -
Beta-glucuronidase (tryptophanyl) | H2O + Tryptophanyl-beta-D-glucuronide -> D-Glucuronate + H+ + L-Tryptophan | cytosol | - | - | -
Glucuronosyltransferase (tryptophanyl) | L-Tryptophan + UDP-D-glucuronate <-> UDP + Tryptophanyl-beta-D-glucuronide | cytosol | - | - | -

Subsystem: Galactose metabolism